Organism: Nocardia colli. Proteins placed by automatic annotation (unreviewed entries).

Sub-pathway: heme O from protoheme
Step 1 of 1: heme o synthase (EC 2.5.1.141). Genes: ctaB (F3087_24445, A0A5N0EDG0)
  heme b + (2E,6E)-farnesyl diphosphate + H2O = Fe(II)-heme o + diphosphate [RHEA:28070]

Pathway: heme O biosynthesis (porphyrin-containing compound metabolism) in Nocardia colli.
